One subsystem of AGORA2 Vibrio parahaemolyticus PCV08 7, a genome-scale metabolic model of Vibrio parahaemolyticus PCV08 7, version 2.01: 13 reactions and 12 genes.

- ATP + pantetheine <-> ADP + H+ + Pantetheine 4-phosphate in the cytosol. ATP:Pantothenate 4-Phosphotransferase (EC 2.7.1.33), encoded by 1276919.3.1842_7.peg or 1276919.3.4223_7.peg.
- ATP + H+ + Pantetheine 4-phosphate -> Dephospho-CoA + Diphosphate in the cytosol. Phosphopantetheine Adenylyltransferase (Ec 2.7.7.3), encoded by 1276919.3.97_15.peg.
- ATP + Dephospho-CoA -> ADP + CoA + H+ in the cytosol. Dephospho Coenzyme A Kinase (EC 2.7.1.24), encoded by 1276919.3.4542_12.peg.
- 2-Dehydropantoate <-> 3-methyl-2-oxobutanoate + formaldehyde in the cytosol. 2 dehydropantoate formaldehyde lyase 3 methyl 2 oxobutanoate forming, encoded by VPPCV08_RS0122345.
- 3-methyl-2-oxobutanoate + H2O + 5,10-Methylenetetrahydrofolate -> 2-Dehydropantoate + 5,6,7,8-Tetrahydrofolate in the cytosol. 3-methyl-2-oxobutanoate hydroxymethyltransferase (EC 2.1.2.11), encoded by 1276919.3.558.peg.
- 2-Dehydropantoate + H+ + NADPH -> NADP+ + (R)-Pantoate in the cytosol. 2-dehydropantoate 2-reductase (EC 1.1.1.169), encoded by 1276919.3.767.peg.
- beta-alanine + ATP + (R)-Pantoate -> AMP + H+ + (R)-Pantothenate + Diphosphate in the cytosol. pantothenate synthase (EC 6.3.2.1), encoded by 1276919.3.557.peg.
- ATP + (R)-Pantothenate -> D-4-Phosphopantothenate + ADP + H+ in the cytosol. Pantothenate Kinase (EC 2.7.1.33), encoded by 1276919.3.1842_7.peg or 1276919.3.4223_7.peg.
- D-4-Phosphopantothenate + ATP + L-cysteine -> N-((R)-4-Phosphopantothenoyl)-L-cysteine + AMP + H+ + Diphosphate in the cytosol. Phosphopantothenate-Cysteine Ligase (EC 6.3.2.-, 6.3.2.5), encoded by VPPCV08_RS0100510.
- N-((R)-4-Phosphopantothenoyl)-L-cysteine + H+ -> CO2 + Pantetheine 4-phosphate in the cytosol. Phosphopantothenoylcysteine Decarboxylase (EC 4.1.1.36), encoded by 1276919.3.104.peg.
- D-4-Phosphopantothenate + CTP + L-cysteine -> N-((R)-4-Phosphopantothenoyl)-L-cysteine + CMP + H+ + Diphosphate in the cytosol. (R)-4-Phosphopantothenate:L-Cysteine Ligase Ec:6.3.2.5, encoded by 1276919.3.104.peg.
- apoprotein + CoA -> acyl carrier protein + H+ + adenosine 3,5-bismonophosphate(4-) in the cytosol. acyl-carrier protein synthase (EC 2.7.8.7), encoded by VPPCV08_RS0119985.
- acyl carrier protein + H2O -> apoprotein + H+ + Pantetheine 4-phosphate in the cytosol. [acyl-carrier-protein] phosphodiesterase (EC 3.1.4.14), encoded by VPPCV08_RS0114350.

Genes: VPPCV08_RS0122345, VPPCV08_RS0119985, VPPCV08_RS0114350, 1276919.3.4542_12.peg, 1276919.3.767.peg, 1276919.3.558.peg, 1276919.3.557.peg, 1276919.3.1842_7.peg, 1276919.3.4223_7.peg, 1276919.3.104.peg, VPPCV08_RS0100510, 1276919.3.97_15.peg

Subsystem: CoA synthesis